Organism: Rattus norvegicus (translated from human by orthology)
Evidence: text mining, prediction, high-throughput screens or automatic expansion of pathway diagrams; not curated as such by hand

Text-mined or predicted regulation:
1. Transcription factors without a cited paper, each regulates transcription of [this gene product]: A0A8I5ZMQ8, E2f4, Ets1, Foxp1, Tfap2c, Zfp263 [PAZAR, DoRothEA confidence D]

Target: Gfer
Identifier: Q63042
Protein name: FAD-linked sulfhydryl oxidase ALR